Prostate cancer - Sorex araneus (European shrew)
KEGG pathway sara05215
Organism: Sorex araneus (European shrew) (Eukaryotes > Animals > Mammals > Eulipotyphla)
Projected from a reference pathway through KEGG orthologs, so not all of it need apply to this organism.
Class: Human Diseases > Cancer: specific types

Prostate cancer constitutes a major health problem in Western countries. It is the most frequently diagnosed cancer among men and the second leading cause of male cancer deaths. The identification of key molecular alterations in prostate-cancer cells implicates carcinogen defenses (GSTP1), growth-factor-signaling pathways (NKX3.1, PTEN, and p27), and androgens (AR) as critical determinants of the phenotype of prostate-cancer cells. Glutathione S-transferases (GSTP1) are detoxifying enzymes. Cells of prostatic intraepithelial neoplasia, devoid of GSTP1, undergo genomic damage mediated by carcinogens. NKX3.1, PTEN, and p27 regulate the growth and survival of prostate cells in the normal prostate. Inadequate levels of PTEN and NKX3.1 lead to a reduction in p27 levels and to increased proliferation and decreased apoptosis. Androgen receptor (AR) is a transcription factor that is normally activated by its androgen ligand. During androgen withdrawal therapy, the AR signal transduction pathway also could be activated by amplification of the AR gene, by AR gene mutations, or by altered activity of AR coactivators. Through these mechanisms, tumor cells lead to the emergence of androgen-independent prostate cancer.

[Interactions and regulation (reference wiring, genes placed by orthology)]
  GSTP1/101553725 [GSTP] has lost its interaction with 2-Amino-1-methyl-6-phenylimidazo[4,5-b]pyridine.
  CDKN1B has lost its interaction with the complex of CDK2 + CCNE2/CCNE1.
  The complex of CDK2 + CCNE2/CCNE1 phosphorylates RB1.
  PTEN has lost its interaction with Phosphatidylinositol-3,4,5-trisphosphate.
  NKX3-1 has lost its interaction with AKT1/AKT2/AKT3.
  AKT1/AKT2/AKT3 activates MDM2, CHUK/IKBKB/IKBKG and MTOR by phosphorylation.
  AKT1/AKT2/AKT3 inhibits CASP9, BAD, FOXO1, CDKN1A, CDKN1B and GSK3B by phosphorylation.
  CHUK/IKBKB/IKBKG phosphorylates NFKBIA.
  MDM2 inhibits TP53.
  GSK3B inhibits ATF4 group (ATF4, CREB1, CREB5, CREB3L2, CREB3L3, CREB3, CREB3L1, CREB3L4) and CTNNB1 by phosphorylation.
  ATF4 group inhibits EP300/CREBBP.
  EP300/CREBBP has lost its interaction with TP53.
  CTNNB1 inhibits EP300/CREBBP.
  CTNNB1 activates TCF7 group (TCF7, TCF7L1, TCF7L2, LEF1).
  TCF7 group induces expression of CCND1.
  E2F1/E2F2 dissociates from RB1.
  EGF group (EGF, PDGFA, PDGFB, INS, PDGFD, PDGFC, IGF1, TGFA, 101551461 [INS]) activates EGFR group (EGFR, FGFR1, PDGFRA, ERBB2, INSRR, IGF1R, PDGFRB, FGFR2).
  EGFR group activates PIK3CB group (PIK3CB, PIK3CA, PIK3CD, PIK3R3, PIK3R1, PIK3R2) and GRB2.
  PIK3CB group activates PDPK1/101538779 [PDPK1] and AKT1/AKT2/AKT3 via Phosphatidylinositol-3,4,5-trisphosphate.
  PDPK1/101538779 [PDPK1] activates AKT1/AKT2/AKT3 by phosphorylation.
  GRB2 activates SOS1/SOS2.
  SOS1/SOS2 activates HRAS/KRAS/NRAS.
  HRAS/KRAS/NRAS activates BRAF/RAF1/ARAF.
  BRAF/RAF1/ARAF activates MAP2K1/MAP2K2 by phosphorylation.
  MAP2K1/MAP2K2 activates MAPK3/MAPK1/101541587 [ERK] by phosphorylation.
  MAPK3/MAPK1/101541587 [ERK] acts indirectly on AR.
  NFKB1/RELA dissociates from NFKBIA.
  NFKB1/RELA induces expression of BCL2.
  Dihydrotestosterone activates the complex of AR + HSP90AA1/HSP90AB1/HSP90B1.
  The complex of AR + HSP90AA1/HSP90AB1/HSP90B1 activates AR.
  Testosterone activates the complex of AR + HSP90AA1/HSP90AB1/HSP90B1.
  Progesterone/Flutamide/Estradiol-17beta activates the complex of AR + HSP90AA1/HSP90AB1/HSP90B1.

[Genes]
  GSTP1 (101553461): glutathione S-transferase P [K23790; EC 2.5.1.18]
  101553725: glutathione S-transferase P [K23790; EC 2.5.1.18]
  CDKN1B (101544887): cyclin-dependent kinase inhibitor 1B [K06624]
  CDK2 (101544122): cyclin-dependent kinase 2 isoform X2 [K02206; EC 2.7.11.22]
  CCNE2 (101542272): G1/S-specific cyclin-E2 [K06626]
  CCNE1 (101550200): G1/S-specific cyclin-E1 [K06626]
  RB1 (101548470): retinoblastoma-associated protein [K06618]
  E2F1 (101555654): transcription factor E2F1 [K17454]
  E2F2 (101544935): transcription factor E2F2 [K09389]
  TMPRSS2 (101547383): transmembrane protease serine 2 [K09633; EC 3.4.21.122]
  ERG (101537662): transcriptional regulator ERG isoform X1 [K09435]
  PLAU (101541986): urokinase-type plasminogen activator [K01348; EC 3.4.21.73]
  PLAT (101540902): tissue-type plasminogen activator [K01343; EC 3.4.21.68]
  MMP10 (101545129): stromelysin-1 [K01394; EC 3.4.24.17]
  MMP9 (101545527): matrix metalloproteinase-9 [K01403; EC 3.4.24.35]
  ZEB1 (101551019): LOW QUALITY PROTEIN: zinc finger E-box-binding homeobox 1 [K09299]
  IL1R2 (101536971): interleukin-1 receptor type 2 [K04387]
  SPINT1 (101554038): kunitz-type protease inhibitor 1 [K15619]
  ETV5 (101542464): ETS translocation variant 5 [K15593]
  INS (101545195): insulin [K04526]
  101551461: insulin [K04526]
  PDGFA (101545086): platelet-derived growth factor subunit A [K04359]
  PDGFB (101547238): platelet-derived growth factor subunit B [K17386]
  PDGFD (101543883): platelet-derived growth factor D isoform X1 [K05450]
  PDGFC (101538791): platelet-derived growth factor C [K05450]
  EGF (101541792): pro-epidermal growth factor [K04357]
  TGFA (101553872): protransforming growth factor alpha [K08774]
  IGF1 (101554190): insulin-like growth factor I isoform X4 [K05459]
  INSRR (101545097): insulin receptor-related protein [K05086; EC 2.7.10.1]
  PDGFRA (101539850): platelet-derived growth factor receptor alpha [K04363; EC 2.7.10.1]
  PDGFRB (101540263): platelet-derived growth factor receptor beta [K05089; EC 2.7.10.1]
  FGFR1 (101544250): fibroblast growth factor receptor 1 isoform X4 [K04362; EC 2.7.10.1]
  FGFR2 (101555338): LOW QUALITY PROTEIN: fibroblast growth factor receptor 2 [K05093; EC 2.7.10.1]
  EGFR (101552863): epidermal growth factor receptor [K04361; EC 2.7.10.1]
  ERBB2 (101540816): receptor tyrosine-protein kinase erbB-2 [K05083; EC 2.7.10.1]
  IGF1R (101549049): insulin-like growth factor 1 receptor [K05087; EC 2.7.10.1]
  PIK3CB (101542917): phosphatidylinositol 4,5-bisphosphate 3-kinase catalytic subunit beta isoform isoform X1 [K00922; EC 2.7.1.153]
  PIK3CA (101556597): phosphatidylinositol 4,5-bisphosphate 3-kinase catalytic subunit alpha isoform [K00922; EC 2.7.1.153]
  PIK3CD (101548304): phosphatidylinositol 4,5-bisphosphate 3-kinase catalytic subunit delta isoform [K00922; EC 2.7.1.153]
  PIK3R3 (101547106): phosphatidylinositol 3-kinase regulatory subunit gamma isoform X1 [K02649]
  PIK3R1 (101541868): phosphatidylinositol 3-kinase regulatory subunit alpha isoform X1 [K02649]
  PIK3R2 (101540938): phosphatidylinositol 3-kinase regulatory subunit beta [K02649]
  PTEN (101558235): phosphatidylinositol 3,4,5-trisphosphate 3-phosphatase and dual-specificity protein phosphatase PTEN [K01110; EC 3.1.3.16, 3.1.3.48, 3.1.3.67]
  PDPK1 (101540891): 3-phosphoinositide-dependent protein kinase 1 [K06276; EC 2.7.11.1]
  101538779: 3-phosphoinositide-dependent protein kinase 1-like [K06276; EC 2.7.11.1]
  NKX3-1 (101538807): homeobox protein Nkx-3.1 [K09348]
  AKT1 (101543096): RAC-alpha serine/threonine-protein kinase isoform X1 [K04456; EC 2.7.11.1]
  AKT2 (101559009): RAC-beta serine/threonine-protein kinase isoform X2 [K04456; EC 2.7.11.1]
  AKT3 (101543371): RAC-gamma serine/threonine-protein kinase isoform X1 [K04456; EC 2.7.11.1]
  CASP9 (101537803): caspase-9 [K04399; EC 3.4.22.62]
  BAD (101549930): bcl2-associated agonist of cell death [K02158]
  FOXO1 (101557018): forkhead box protein O1 [K07201]
  CDKN1A (101543917): cyclin-dependent kinase inhibitor 1 [K06625]
  MDM2 (101546351): E3 ubiquitin-protein ligase Mdm2 isoform X1 [K06643; EC 2.3.2.27]
  TP53 (101558045): cellular tumor antigen p53 isoform X1 [K04451]
  GSK3B (101536841): glycogen synthase kinase-3 beta isoform X1 [K03083; EC 2.7.11.26]
  CREB1 (101552417): cyclic AMP-responsive element-binding protein 1 isoform X1 [K05870]
  ATF4 (101539159): cyclic AMP-dependent transcription factor ATF-4 [K04374]
  CREB3L2 (101554214): cyclic AMP-responsive element-binding protein 3-like protein 2 [K09048]
  CREB3L3 (101538215): cyclic AMP-responsive element-binding protein 3-like protein 3 [K09048]
  CREB3 (101543170): LOW QUALITY PROTEIN: cyclic AMP-responsive element-binding protein 3 [K09048]
  CREB3L1 (101542980): cyclic AMP-responsive element-binding protein 3-like protein 1 [K09048]
  CREB3L4 (101553377): cyclic AMP-responsive element-binding protein 3-like protein 4 [K09048]
  CREB5 (101554016): cyclic AMP-responsive element-binding protein 5 [K09047]
  CTNNB1 (101538379): catenin beta-1 [K02105]
  EP300 (101542504): histone acetyltransferase p300 [K04498; EC 2.3.1.48]
  CREBBP (101558222): CREB-binding protein [K04498; EC 2.3.1.48]
  TCF7 (101540913): transcription factor 7 [K02620]
  TCF7L1 (101550691): transcription factor 7-like 1 [K04490]
  TCF7L2 (101546297): transcription factor 7-like 2 isoform X2 [K04491]
  LEF1 (101547696): lymphoid enhancer-binding factor 1 isoform X1 [K04492]
  CCND1 (101555422): G1/S-specific cyclin-D1 [K04503]
  CHUK (101538389): inhibitor of nuclear factor kappa-B kinase subunit alpha [K04467; EC 2.7.11.10]
  IKBKB (101540472): inhibitor of nuclear factor kappa-B kinase subunit beta [K07209; EC 2.7.11.10]
  IKBKG (101536840): NF-kappa-B essential modulator isoform X1 [K07210]
  NFKBIA (101556810): NF-kappa-B inhibitor alpha [K04734]
  NFKB1 (101549580): nuclear factor NF-kappa-B p105 subunit [K02580]
  RELA (101543163): transcription factor p65 [K04735]
  BCL2 (101545820): apoptosis regulator Bcl-2 [K02161]
  MTOR (101554656): LOW QUALITY PROTEIN: serine/threonine-protein kinase mTOR [K07203; EC 2.7.11.1]
  GRB2 (101544020): growth factor receptor-bound protein 2 isoform X1 [K04364]
  SOS1 (101550972): LOW QUALITY PROTEIN: son of sevenless homolog 1 [K03099]
  SOS2 (101555769): son of sevenless homolog 2 isoform X1 [K03099]
  HRAS (101546777): GTPase HRas [K02833]
  KRAS (101557531): GTPase KRas isoform X1 [K07827]
  NRAS (101559343): GTPase NRas [K07828]
  ARAF (101554406): serine/threonine-protein kinase A-Raf [K08845; EC 2.7.11.1]
  BRAF (101550676): serine/threonine-protein kinase B-raf [K04365; EC 2.7.11.1]
  RAF1 (101545329): RAF proto-oncogene serine/threonine-protein kinase isoform X1 [K04366; EC 2.7.11.1]
  MAP2K1 (101550720): dual specificity mitogen-activated protein kinase kinase 1 [K04368; EC 2.7.12.2]
  MAP2K2 (101555057): dual specificity mitogen-activated protein kinase kinase 2 [K04369; EC 2.7.12.2]
  MAPK3 (101559341): mitogen-activated protein kinase 3 isoform X1 [K04371; EC 2.7.11.24]
  101541587: mitogen-activated protein kinase 1-like [K04371; EC 2.7.11.24]
  MAPK1 (101545848): mitogen-activated protein kinase 1 isoform X1 [K04371; EC 2.7.11.24]
  SRD5A2 (101555141): 3-oxo-5-alpha-steroid 4-dehydrogenase 2 [K12344; EC 1.3.1.22]
  AR (101554950): androgen receptor [K08557]
  HSP90AA1 (101538241): heat shock protein HSP 90-alpha isoform X1 [K04079]
  HSP90AB1 (101549543): heat shock protein HSP 90-beta isoform X1 [K04079]
  HSP90B1 (101555614): LOW QUALITY PROTEIN: endoplasmin [K09487]

[Compounds on the reference map, across all species]
Androstenedione; Progesterone; Testosterone; Cortisol; Cortisone; Estradiol-17beta; Dehydroepiandrosterone; Dihydrotestosterone; Phosphatidylinositol-3,4,5-trisphosphate; Flutamide; 2-Amino-1-methyl-6-phenylimidazo[4,5-b]pyridine

[Related pathways]
  Steroid hormone biosynthesis; MAPK signaling pathway; Cytokine-cytokine receptor interaction; Cell cycle; p53 signaling pathway; PI3K-Akt signaling pathway; Apoptosis; Transcriptional misregulation in cancer
